Protein lipoylation via endogenous pathway in Lynx pardinus

Class: Protein modification. Proteins placed by automatic annotation (unreviewed entries).

Sub-pathway: protein N(6)-(lipoyl)lysine from octanoyl-[acyl-carrier-protein]
Step 2 of 2: lipoyl synthase (EC 2.8.1.8). Genes: LIAS (LYPA_23C021623, A0A485NCH6)
  [[Fe-S] cluster scaffold protein carrying a second [4Fe-4S](2+) cluster] + N(6)-octanoyl-L-lysyl-[protein] + 2 oxidized [2Fe-2S]-[ferredoxin] + 2 S-adenosyl-L-methionine + 4 H(+) = [[Fe-S] cluster scaffold protein] + N(6)-[(R)-dihydrolipoyl]-L-lysyl-[protein] + 4 Fe(3+) + 2 hydrogen sulfide + 2 5'-deoxyadenosine + 2 L-methionine + 2 reduced [2Fe-2S]-[ferredoxin] [RHEA:16585]
